Organism: Pseudonocardia sulfidoxydans NBRC 16205. Proteins placed by automatic annotation (unreviewed entries).

Sub-pathway: pyridoxal 5'-phosphate from pyridoxine 5'-phosphate
Step 1 of 1: pyridoxal 5'-phosphate synthase (EC 1.4.3.5). Genes: pdxH (PSU4_48850, A0A511DM92)
  pyridoxine 5'-phosphate + O2 = pyridoxal 5'-phosphate + H2O2 [RHEA:15149]
  pyridoxamine 5'-phosphate + O2 + H2O = pyridoxal 5'-phosphate + H2O2 + NH4(+) [RHEA:15817]

Pathway: pyridoxal 5'-phosphate salvage (cofactor metabolism) in Pseudonocardia sulfidoxydans NBRC 16205.
